Organism: Kroppenstedtia pulmonis. Proteins placed by automatic annotation (unreviewed entries).

Sub-pathway: (S)-malate from isocitrate
Step 2 of 2: malate synthase (EC 2.3.3.9). Genes: aceB (GXN76_03490, A0A7D3XP62)
  glyoxylate + acetyl-CoA + H2O = (S)-malate + CoA + H(+) [RHEA:18181]

Pathway: glyoxylate cycle (carbohydrate metabolism) in Kroppenstedtia pulmonis.
